3',5'-cyclic AMP degradation in Eudyptes chrysocome

Class: Purine metabolism. Proteins placed by automatic annotation (unreviewed entries).

Sub-pathway: AMP from 3',5'-cyclic AMP
Step 1 of 1: 3',5'-cyclic-AMP phosphodiesterase (EC 3.1.4.53). Genes: PDE4C (FQV12_0003440, A0A8J4L226), PDE4D (FQV12_0003899, A0A8J4NQU7), PDE4B (FQV12_0007472, A0A8J4NTY7)
  3',5'-cyclic AMP + H2O = AMP + H(+) [RHEA:25277]
